Organism: Homo sapiens
Evidence: text mining, prediction, high-throughput screens or automatic expansion of pathway diagrams; not curated as such by hand

Text-mined or predicted regulation:
1. Transcription factors without a cited paper, each regulates transcription of [this gene product]: BATF [ENCODE-proximal]

Target: GPR31
Identifier: O00270
Protein name: 12-(S)-hydroxy-5,8,10,14-eicosatetraenoic acid receptor